Organism: Arabidopsis halleri
Source: PlantRegMap
Method: promoter scan with the factor's binding motif, no further support

Genes with the motif in their promoter (241):
Araha.1947s0007, Araha.3495s0007, Araha.0374s0005, Araha.1057s0004, Araha.18459s0016, Araha.0881s0011, Araha.8490s0005, Araha.4507s0006, Araha.2306s0001, Araha.10683s0005, Araha.2699s0002, Araha.12544s0005, Araha.66827s0001, Araha.47829s0001, Araha.3842s0004, Araha.21581s0002, Araha.18361s0001, Araha.9118s0006, Araha.37102s0001, Araha.18435s0001, Araha.13948s0003, Araha.17470s0004, Araha.4685s0005, Araha.39649s0001, Araha.2474s0028,
Araha.0569s0004, Araha.4339s0001, Araha.67978s0003, Araha.1918s0013, Araha.0173s0006, Araha.3282s0007, Araha.24071s0005, Araha.11010s0007, Araha.1615s0003, Araha.5002s0003, Araha.16118s0005, Araha.4706s0019, Araha.5235s0001, Araha.2521s0002, Araha.30351s0003, Araha.3199s0021, Araha.9346s0001, Araha.4425s0008, Araha.26158s0001, Araha.19506s0001, Araha.22879s0001, Araha.2597s0018, Araha.53526s0001, Araha.3202s0015, Araha.36593s0002,
Araha.30022s0002, Araha.19350s0011, Araha.11355s0002, Araha.0027s0003, Araha.1304s0010, Araha.7876s0001, Araha.0091s0019, Araha.1483s0005, Araha.10071s0001, Araha.2490s0016, Araha.40655s0001, Araha.34789s0005, Araha.7223s0007, Araha.6929s0002, Araha.2763s0001, Araha.3282s0009, Araha.1918s0012, Araha.17654s0001, Araha.1786s0012, Araha.16626s0001, Araha.3134s0003, Araha.9875s0001, Araha.50307s0002, Araha.1407s0032, Araha.10043s0002,
Araha.15395s0001, Araha.1138s0005, Araha.10415s0003, Araha.1276s0002, Araha.3226s0002, Araha.12732s0016, Araha.2773s0003, Araha.6410s0001, Araha.6032s0008, Araha.3362s0032, Araha.16118s0004, Araha.12200s0003, Araha.4260s0002, Araha.13920s0015, Araha.5299s0002, Araha.0722s0002, Araha.18319s0003, Araha.36352s0004, Araha.17470s0003, Araha.8200s0005, Araha.2755s0005, Araha.30457s0001, Araha.23444s0006, Araha.3845s0006, Araha.5008s0001,
Araha.7614s0002, Araha.0386s0002, Araha.14911s0003, Araha.0408s0005, Araha.7640s0005, Araha.23444s0013, Araha.38299s0002, Araha.29452s0002, Araha.66529s0001, Araha.1503s0013, Araha.2415s0005, Araha.22287s0007, Araha.9369s0006, Araha.6824s0007, Araha.12732s0017, Araha.7513s0005, Araha.10867s0001, Araha.2901s0009, Araha.19066s0002, Araha.14376s0008, Araha.24071s0004, Araha.15432s0001, Araha.15091s0004, Araha.50900s0001, Araha.16776s0002,
Araha.8311s0002, Araha.3727s0002, Araha.18846s0005, Araha.1906s0011, Araha.4706s0018, Araha.30351s0004, Araha.9059s0006, Araha.9823s0001, Araha.7212s0004, Araha.3515s0001, Araha.4507s0004, Araha.1138s0006, Araha.6581s0002, Araha.1635s0008, Araha.35441s0001, Araha.14871s0002, Araha.4249s0018, Araha.12913s0005, Araha.28944s0007, Araha.30517s0001, Araha.20565s0005, Araha.4881s0008, Araha.7254s0013, Araha.1048s0002, Araha.5052s0006,
Araha.30022s0003, Araha.1615s0015, Araha.12834s0002, Araha.1062s0004, Araha.30828s0011, Araha.11201s0003, Araha.25299s0009, Araha.3105s0047, Araha.0490s0002, Araha.3284s0031, Araha.22085s0005, Araha.5052s0040, Araha.1159s0009, Araha.6832s0002, Araha.1389s0001, Araha.60019s0001, Araha.29206s0001, Araha.43982s0002, Araha.5855s0004, Araha.65697s0001, Araha.23701s0003, Araha.12691s0004, Araha.12776s0004, Araha.23444s0005, Araha.3034s0028,
Araha.51965s0001, Araha.44238s0002, Araha.29780s0001, Araha.23532s0001, Araha.7395s0007, Araha.6729s0005, Araha.10136s0005, Araha.0064s0001, Araha.2490s0017, Araha.8907s0002, Araha.12494s0007, Araha.11713s0001, Araha.51704s0004, Araha.2584s0009, Araha.1503s0014, Araha.10230s0008, Araha.7683s0002, Araha.15034s0001, Araha.50740s0001, Araha.66739s0001, Araha.43003s0003, Araha.18845s0001, Araha.4394s0001, Araha.11660s0006, Araha.36759s0001,
Araha.25875s0002, Araha.2224s0002, Araha.12075s0002, Araha.1164s0002, Araha.37122s0001, Araha.11756s0236, Araha.39614s0001, Araha.2250s0002, Araha.55507s0002, Araha.7761s0003, Araha.37462s0002, Araha.56668s0005, Araha.20765s0002, Araha.8818s0007, Araha.12686s0001, Araha.4531s0020, Araha.12289s0003, Araha.8306s0016, Araha.15891s0001, Araha.0368s0013, Araha.1971s0012, Araha.29100s0003, Araha.4353s0015, Araha.3179s0010, Araha.0420s0003,
Araha.2822s0003, Araha.1654s0002, Araha.37005s0001, Araha.67978s0002, Araha.17785s0001, Araha.1304s0009, Araha.0937s0004, Araha.6174s0028, Araha.30813s0001, Araha.4249s0010, Araha.4830s0002, Araha.15627s0016, Araha.36079s0001, Araha.12834s0003, Araha.37254s0001, Araha.41031s0001

Regulon: Araha.22650s0001 targets
